Cushing syndrome - Castor canadensis (American beaver)
KEGG pathway ccan04934
Organism: Castor canadensis (American beaver) (Eukaryotes > Animals > Mammals > Rodents)
Derived from the reference map by orthology, which does not show that the pathway is active here.
Class: Human Diseases > Endocrine and metabolic disease

[Interactions and regulation (reference wiring, genes placed by orthology)]
Crh activates Crhr1/Crhr2.
Crhr1/Crhr2 activates Gnas/109692786 [GNAS].
Gnas/109692786 [GNAS] activates Adcy1 group (Adcy1, Adcy2, Adcy3, Adcy4, Adcy5, Adcy6, Adcy7, Adcy8, 109681681 [ADCY9], 109681696 [ADCY9]).
Adcy1 group activates 3',5'-Cyclic AMP.
3',5'-Cyclic AMP activates Prkaca/Prkacb/109688701 [PKA].
Prkaca/Prkacb/109688701 [PKA] activates Cacna1d/Cacna1f/Cacna1s.
Prkaca/Prkacb/109688701 [PKA] activates Rap1a/Rap1b and Creb1 group (Creb1, Atf2, Atf4, Creb3l3, Creb3l4, Creb3l1, Creb3, Creb3l2, Atf6b, 109676751 [CREB5]) by phosphorylation.
Rap1a/Rap1b activates Braf/109682021 [BRAF].
Braf/109682021 [BRAF] activates Map2k1/Map2k2 by phosphorylation.
Map2k1/Map2k2 activates Mapk3/Mapk1 by phosphorylation.
Mapk3/Mapk1 activates Nr4a1 by phosphorylation.
Nr4a1 induces expression of Pomc.
Creb1 group induces expression of Pomc.
The complex of Men1 + Ash2l group (Ash2l, Rbbp5, Wdr5b, Wdr5, Kmt2a, Kmt2d) induces expression of Cdkn2c, Cdkn2b, 109701107 [CDKN2A] and Cdkn1b.
109701107 [CDKN2A] inhibits the complex of Ccnd1 + Cdk4/Cdk6/109684667 [CDK6].
The complex of Ccnd1 + Cdk4/Cdk6/109684667 [CDK6] phosphorylates Rb1.
Rb1 has lost its interaction with E2f1 group (E2f1, E2f2, E2f3, 109693815 [transcription factor E2F2]).
Cdkn2b inhibits the complex of Ccnd1 + Cdk4/Cdk6/109684667 [CDK6].
Cdkn2c inhibits the complex of Ccnd1 + Cdk4/Cdk6/109684667 [CDK6].
Cdkn1b inhibits the complex of Cdk2 + Ccne1/Ccne2.
The complex of Cdk2 + Ccne1/Ccne2 phosphorylates Rb1.
Rasd1 has lost its interaction with Gnai3/Gnai2/Gnai1.
Gnai3/Gnai2/Gnai1 inhibits Adcy1 group.
Calcium cation activates Camk2d group (Camk2d, Camk2b, Camk2a, Camk2g).
Camk2d group activates Rap1a/Rap1b.
2,3,7,8-Tetrachlorodibenzodioxin binds the complex of Ahr + Aip/Aipl1.
The complex of Ahr + Arnt induces expression of Cdkn1b.
Cdkn1a inhibits the complex of Cdk2 + Ccne1/Ccne2.
Usp8 activates Egfr.
Egfr indirectly activates Mapk3/Mapk1.
Pomc activates the complex of Mrap + Mc2r.
Agt activates Agtr1.
Agtr1 activates Gnaq group (Gnaq, Gna11, 109699980 [GNAQ], 109700025 [GNAQ]).
Gnaq group activates Plcb3/Plcb1/Plcb2.
Plcb3/Plcb1/Plcb2 activates D-myo-Inositol 1,4,5-trisphosphate.
D-myo-Inositol 1,4,5-trisphosphate activates Itpr1 group (Itpr1, Itpr2, Itpr3, 109674831 [ITPR2]).
Mc2r activates Gnas/109692786 [GNAS].
Prkaca/Prkacb/109688701 [PKA] inhibits Kcnk2.
Prkaca/Prkacb/109688701 [PKA] activates Nr5a1, Nr4a1, Sp1 and Creb1 group.
Nr5a1 induces expression of Cyp11b2/109681816 [CYP11B1], Cyp17a1, Star/109679870 [STAR] and Nceh1.
Creb1 group induces expression of Star/109679870 [STAR], Cyp11b2/109681816 [CYP11B1], Cyp17a1 and Nceh1.
Sp1 induces expression of Cyp11b2/109681816 [CYP11B1], Cyp17a1, Star/109679870 [STAR] and Nceh1.
Nr4a1 induces expression of Cyp11b2/109681816 [CYP11B1], Cyp17a1, Star/109679870 [STAR] and Nceh1.
Calcium cation inhibits Kcnk2.
Wnt2b group (Wnt2b, Wnt2, Wnt3a, Wnt3, Wnt4, Wnt5a, Wnt5b, Wnt6, Wnt7a, Wnt7b, Wnt8b, Wnt8a, Wnt9a, Wnt9b, Wnt10a, Wnt10b, Wnt11, Wnt16, Wnt1) activates Fzd1 group (Fzd1, Fzd7, Fzd2, Fzd3, Fzd4, Fzd5, Fzd8, Fzd6, Fzd10, Fzd9).
Fzd1 group activates Dvl2/Dvl1/Dvl3.
Dvl2/Dvl1/Dvl3 inhibits Gsk3b.
Gsk3b inhibits the complex of Apc2/Apc + Axin1/Axin2 + Ctnnb1 by phosphorylation.
The complex of Apc2/Apc + Axin1/Axin2 + Ctnnb1 activates Tcf7 group (Tcf7, Tcf7l1, Tcf7l2, Lef1).

[Genes]
109702728: LOW QUALITY PROTEIN: 3 beta-hydroxysteroid dehydrogenase/Delta 5-->4-isomerase type 1-like [K00070; EC 1.1.1.145, 5.3.3.1]
109702729: 3 beta-hydroxysteroid dehydrogenase/Delta 5-->4-isomerase-like isoform X1 [K00070; EC 1.1.1.145, 5.3.3.1]
Wnt2b (109681721): protein Wnt-2b [K00182]
Wnt2 (109684416): protein Wnt-2 [K00182]
Wnt3a (109677070): protein Wnt-3a [K00312]
Wnt3 (109684805): proto-oncogene Wnt-3 [K00312]
Wnt4 (109694918): protein Wnt-4 [K00408]
Wnt5a (109683366): protein Wnt-5a isoform X1 [K00444]
Wnt5b (109683371): protein Wnt-5b [K00444]
Wnt6 (109693790): protein Wnt-6 [K00445]
Cyp11b2 (109681807): LOW QUALITY PROTEIN: cytochrome P450 11B2, mitochondrial-like [K00497; EC 1.14.15.4]
109681816: cytochrome P450 11B1, mitochondrial-like [K00497; EC 1.14.15.4]
Cyp11a1 (109687652): cholesterol side-chain cleavage enzyme, mitochondrial [K00498; EC 1.14.15.6]
Cyp17a1 (109691327): steroid 17-alpha-hydroxylase/17,20 lyase [K00512; EC 1.14.14.19, 1.14.14.32]
Cyp21a2 (109689568): steroid 21-hydroxylase isoform X1 [K00513; EC 1.14.14.16]
Wnt7a (109679085): protein Wnt-7a-like [K00572]
Wnt7b (109699751): protein Wnt-7b isoform X1 [K00572]
Wnt8b (109698141): protein Wnt-8b [K00714]
Wnt8a (109700179): protein Wnt-8a [K00714]
Wnt9a (109700763): protein Wnt-9a [K01064]
Wnt9b (109702078): protein Wnt-9b [K01064]
Wnt10a (109693094): protein Wnt-10a [K01357]
Wnt10b (109694821): protein Wnt-10b [K01357]
Wnt11 (109698403): protein Wnt-11 isoform X1 [K01384]
Wnt16 (109685536): protein Wnt-16 [K01558]
Fh (109693425): fumarate hydratase, mitochondrial [K01679; EC 4.2.1.2]
Apc2 (109691007): LOW QUALITY PROTEIN: adenomatous polyposis coli protein 2 [K02085]
Apc (109699342): adenomatous polyposis coli protein isoform X1 [K02085]
Cdk4 (109686224): cyclin-dependent kinase 4 [K02089; EC 2.7.11.22]
109684667: CTD kinase subunit alpha-like [K02091; EC 2.7.11.22]
Cdk6 (109684671): cyclin-dependent kinase 6-like [K02091; EC 2.7.11.22]
Ctnnb1 (109689873): catenin beta-1 [K02105]
Axin1 (109694685): axin-1 isoform X1 [K02157]
Cdk2 (109698572): cyclin-dependent kinase 2 isoform X1 [K02206; EC 2.7.11.22]
Fzd2 (109686522): frizzled-2 [K02235]
Fzd3 (109695813): frizzled-3 [K02329]
Dvl2 (109674455): segment polarity protein dishevelled homolog DVL-2 isoform X1 [K02353]
Dvl1 (109681149): segment polarity protein dishevelled homolog DVL-1 isoform X1 [K02353]
Dvl3 (109694105): segment polarity protein dishevelled homolog DVL-3 isoform X1 [K02353]
Fzd4 (109695029): frizzled-4 [K02354]
Fzd5 (109692648): frizzled-5 [K02375]
Fzd8 (109700329): frizzled-8 [K02375]
Fzd6 (109694264): frizzled-6 [K02376]
Fzd1 (109677487): frizzled-1 [K02432]
Fzd7 (109683768): frizzled-7 [K02432]
Tcf7 (109689465): transcription factor 7 isoform X1 [K02620]
Fzd10 (109695912): frizzled-10 [K02842]
Fzd9 (109702389): LOW QUALITY PROTEIN: frizzled-9 [K02842]
Gsk3b (109685333): glycogen synthase kinase-3 beta [K03083; EC 2.7.11.26]
Wnt1 (109694825): proto-oncogene Wnt-1 [K03209]
Agtr1 (109682820): type-1 angiotensin II receptor [K04166]
Mc2r (109699704): adrenocorticotropic hormone receptor [K04200]
Prkaca (109681298): cAMP-dependent protein kinase catalytic subunit alpha [K04345; EC 2.7.11.11]
109688701: cAMP-dependent protein kinase catalytic subunit beta [K04345; EC 2.7.11.11]
Prkacb (109688706): cAMP-dependent protein kinase catalytic subunit beta-like [K04345; EC 2.7.11.11]
Rap1a (109695156): ras-related protein Rap-1A [K04353]
Egfr (109693753): epidermal growth factor receptor isoform X1 [K04361; EC 2.7.10.1]
109682021: serine\/threonine-protein kinase B-raf isoform X1 [K04365; EC 2.7.11.1]
Braf (109698982): LOW QUALITY PROTEIN: serine\/threonine-protein kinase B-raf-like [K04365; EC 2.7.11.1]
Map2k1 (109687824): dual specificity mitogen-activated protein kinase kinase 1 isoform X1 [K04368; EC 2.7.12.2]
Map2k2 (109687808): dual specificity mitogen-activated protein kinase kinase 2 isoform X1 [K04369; EC 2.7.12.2]
Mapk3 (109683259): mitogen-activated protein kinase 3 [K04371; EC 2.7.11.24]
Mapk1 (109684381): mitogen-activated protein kinase 1 isoform X1 [K04371; EC 2.7.11.24]
Atf4 (109693025): cyclic AMP-dependent transcription factor ATF-4 [K04374]
Axin2 (109681311): axin-2 [K04385]
Atf2 (109689841): LOW QUALITY PROTEIN: cyclic AMP-dependent transcription factor ATF-2 [K04450]
Nr4a1 (109685524): nuclear receptor subfamily 4 group A member 1 [K04465]
Nr4a1 (109685527): nuclear receptor subfamily 4 group A member 1 isoform X1 [K04465]
Tcf7l1 (109686184): transcription factor 7-like 1 isoform X1 [K04490]
Tcf7l2 (109688561): transcription factor 7-like 2 isoform X1 [K04491]
Lef1 (109688935): lymphoid enhancer-binding factor 1 [K04492]
Ccnd1 (109696351): G1/S-specific cyclin-D1 [K04503]
Camk2d (109685908): calcium\/calmodulin-dependent protein kinase type II subunit delta isoform X1 [K04515; EC 2.7.11.17]
Camk2b (109685909): calcium\/calmodulin-dependent protein kinase type II subunit beta isoform X1 [K04515; EC 2.7.11.17]
Camk2a (109690704): calcium/calmodulin-dependent protein kinase type II subunit alpha isoform X1 [K04515; EC 2.7.11.17]
Camk2g (109696394): calcium\/calmodulin-dependent protein kinase type II subunit gamma isoform X1 [K04515; EC 2.7.11.17]
Crhr1 (109684802): corticotropin-releasing factor receptor 1 isoform X1 [K04578]
Crhr2 (109681704): LOW QUALITY PROTEIN: corticotropin-releasing factor receptor 2 [K04579]
Gnai3 (109688838): guanine nucleotide-binding protein G(k) subunit alpha [K04630]
Gnai2 (109693226): guanine nucleotide-binding protein G(i) subunit alpha-2 [K04630]
Gnai1 (109702253): guanine nucleotide-binding protein G(i) subunit alpha-1 [K04630]
Gnas (109692784): guanine nucleotide-binding protein G(s) subunit alpha isoforms XLas isoform X1 [K04632]
109692786: guanine nucleotide-binding protein G(s) subunit alpha [K04632]
109699980: guanine nucleotide-binding protein G(q) subunit alpha [K04634]
Gnaq (109699997): guanine nucleotide-binding protein G(q) subunit alpha [K04634]
109700025: guanine nucleotide-binding protein G(q) subunit alpha [K04634]
Gna11 (109691040): guanine nucleotide-binding protein subunit alpha-11 [K04635]
Sp1 (109684073): transcription factor Sp1 [K04684]
Cdkn2b (109701109): cyclin-dependent kinase inhibitor 2B [K04685]
Cacna1d (109674812): voltage-dependent L-type calcium channel subunit alpha-1D isoform X1 [K04851]
Cacna1f (109697195): voltage-dependent L-type calcium channel subunit alpha-1F [K04853]
Cacna1g (109681484): LOW QUALITY PROTEIN: voltage-dependent T-type calcium channel subunit alpha-1G [K04854]
Cacna1h (109690189): voltage-dependent T-type calcium channel subunit alpha-1H-like [K04855]
Cacna1i (109692658): LOW QUALITY PROTEIN: voltage-dependent T-type calcium channel subunit alpha-1I [K04856]
Cacna1s (109696593): voltage-dependent L-type calcium channel subunit alpha-1S [K04857]
Kcna4 (109701463): potassium voltage-gated channel subfamily A member 4 [K04877]
Kcnk2 (109700240): potassium channel subfamily K member 2 isoform X1 [K04913]
Kcnk3 (109680304): potassium channel subfamily K member 3 [K04914]
Itpr1 (109699340): inositol 1,4,5-trisphosphate receptor type 1 isoform X1 [K04958]
109674831: inositol 1,4,5-trisphosphate receptor type 2 [K04959]
Itpr2 (109687056): LOW QUALITY PROTEIN: inositol 1,4,5-trisphosphate receptor type 2-like [K04959]
Itpr3 (109686691): LOW QUALITY PROTEIN: inositol 1,4,5-trisphosphate receptor type 3 [K04960]
Pomc (109685682): proopiomelanocortin [K05228]
Crh (109701314): corticotropin-releasing hormone [K05256]
Plcb3 (109683285): 1-phosphatidylinositol 4,5-bisphosphate phosphodiesterase beta-3 [K05858; EC 3.1.4.11]
Plcb1 (109684223): 1-phosphatidylinositol 4,5-bisphosphate phosphodiesterase beta-1 [K05858; EC 3.1.4.11]
Plcb2 (109701244): 1-phosphatidylinositol 4,5-bisphosphate phosphodiesterase beta-2 [K05858; EC 3.1.4.11]
Creb1 (109691946): cyclic AMP-responsive element-binding protein 1 isoform X1 [K05870]
Rb1 (109691094): retinoblastoma-associated protein isoform X1 [K06618]
E2f3 (109697329): transcription factor E2F3 isoform X1 [K06620]
109701107: cyclin-dependent kinase inhibitor 2A [K06621]
Cdkn2c (109700012): cyclin-dependent kinase 4 inhibitor C [K06622]
Cdkn1b (109701269): cyclin-dependent kinase inhibitor 1B [K06624]
Cdkn1a (109696503): cyclin-dependent kinase inhibitor 1 [K06625]
Ccne1 (109693086): G1/S-specific cyclin-E1 [K06626]
Ccne2 (109695602): G1/S-specific cyclin-E2 [K06626]
Rap1b (109699305): Ras-related protein Rap-1B [K07836]
Rasd1 (109696978): RAS, dexamethasone-induced Ras-related protein 1 [K07843]
Adcy1 (109694874): LOW QUALITY PROTEIN: adenylate cyclase type 1 [K08041; EC 4.6.1.1]
Adcy2 (109695818): adenylate cyclase type 2 isoform X1 [K08042; EC 4.6.1.1]
Adcy3 (109685686): LOW QUALITY PROTEIN: adenylate cyclase type 3 [K08043; EC 4.6.1.1]
Adcy4 (109685852): adenylate cyclase type 4 isoform X1 [K08044; EC 4.6.1.1]
Adcy5 (109701078): adenylate cyclase type 5 [K08045; EC 4.6.1.1]
Adcy6 (109686365): LOW QUALITY PROTEIN: adenylate cyclase type 6 [K08046; EC 4.6.1.1]
Adcy7 (109698373): LOW QUALITY PROTEIN: adenylate cyclase type 7 [K08047; EC 4.6.1.1]
Adcy8 (109678665): LOW QUALITY PROTEIN: adenylate cyclase type 8 [K08048; EC 4.6.1.1]
109681681: adenylate cyclase type 9-like [K08049; EC 4.6.1.1]
109681696: adenylate cyclase type 9 [K08049; EC 4.6.1.1]
Nr5a1 (109688248): steroidogenic factor 1 [K08560]
109676751: cyclic AMP-responsive element-binding protein 5 [K09047]
Creb3l3 (109687810): LOW QUALITY PROTEIN: cyclic AMP-responsive element-binding protein 3-like protein 3 [K09048]
Creb3l4 (109688048): cyclic AMP-responsive element-binding protein 3-like protein 4 isoform X1 [K09048]
Creb3l1 (109692000): cyclic AMP-responsive element-binding protein 3-like protein 1 [K09048]
Creb3 (109693373): cyclic AMP-responsive element-binding protein 3 [K09048]
Creb3l2 (109700597): cyclic AMP-responsive element-binding protein 3-like protein 2 [K09048]
Atf6b (109699672): cyclic AMP-dependent transcription factor ATF-6 beta isoform X1 [K09049]
Ahr (109699860): aryl hydrocarbon receptor [K09093]
Arnt (109681203): aryl hydrocarbon receptor nuclear translocator isoform X1 [K09097]
Kmt2a (109689973): LOW QUALITY PROTEIN: histone-lysine N-methyltransferase 2A [K09186; EC 2.1.1.354]
Kmt2d (109694824): histone-lysine N-methyltransferase 2D isoform X1 [K09187; EC 2.1.1.354]
109693815: transcription factor E2F2 [K09389]
E2f2 (109693824): transcription factor E2F2 [K09389]
Agt (109701338): angiotensinogen [K09821]
Usp8 (109700276): ubiquitin carboxyl-terminal hydrolase 8 isoform X1 [K11839; EC 3.4.19.12]
Ldlr (109692527): LOW QUALITY PROTEIN: low-density lipoprotein receptor [K12473]
109680985: dual 3',5'-cyclic-AMP and -GMP phosphodiesterase 11A [K13298; EC 3.1.4.17, 3.1.4.35]
Scarb1 (109700549): scavenger receptor class B member 1 isoform X1 [K13885]
Nceh1 (109683464): neutral cholesterol ester hydrolase 1 [K14349; EC 3.1.1.-]
Rbbp5 (109699525): COMPASS component SWD1 [K14961]
Wdr5b (109689244): COMPASS component SWD3 [K14963]
Wdr5 (109695048): COMPASS component SWD3 [K14963]
Ash2l (109688943): Set1/Ash2 histone methyltransferase complex subunit ASH2 [K14964]
Men1 (109687171): menin [K14970]
Orai1 (109686395): calcium release-activated calcium channel protein 1 isoform X1 [K16056]
109679870: LOW QUALITY PROTEIN: steroidogenic acute regulatory protein, mitochondrial-like [K16931]
Star (109688944): steroidogenic acute regulatory protein, mitochondrial [K16931]
E2f1 (109690765): LOW QUALITY PROTEIN: transcription factor E2F1 [K17454]
Aip (109688621): AH receptor-interacting protein [K17767]
Aipl1 (109702663): aryl-hydrocarbon-interacting protein-like 1 [K17767]
Pde8b (109695384): LOW QUALITY PROTEIN: high affinity cAMP-specific and IBMX-insensitive 3',5'-cyclic phosphodiesterase 8B [K18437; EC 3.1.4.53]
Pde8a (109699027): high affinity cAMP-specific and IBMX-insensitive 3',5'-cyclic phosphodiesterase 8A isoform X1 [K18437; EC 3.1.4.53]
Mrap (109687703): melanocortin-2 receptor accessory protein [K22398]
Armc5 (109683008): armadillo repeat-containing protein 5 [K22499]
